# Ether lipid metabolism - Coccidioides posadasii
KEGG pathway cpw00565
Organism: Coccidioides posadasii (Eukaryotes > Fungi > Ascomycetes > Eurotiomycetes)
Derived from the reference map by orthology, which does not show that the pathway is active here.
Class: Metabolism > Lipid metabolism

## Reactions
  O-1-Alk-1-enyl-2-acyl-sn-glycero-3-phosphoethanolamine => 1-(1-Alkenyl)-sn-glycero-3-phosphoethanolamine. O-1-Alk-1-enyl-2-acyl-sn-glycero-3-phosphoethanolamine + H2O <=> 1-(1-Alkenyl)-sn-glycero-3-phosphoethanolamine + Carboxylate (R07379, EC 3.1.1.4). Catalysed by TAG lipase / steryl ester hydrolase / phospholipase A2 / LPA acyltransferase: CPC735_063630; cytosolic phospholipase A2: CPC735_065740.
  O-1-Alk-1-enyl-2-acyl-sn-glycero-3-phosphoethanolamine => 1-Alkenyl-2-acylglycerol. O-1-Alk-1-enyl-2-acyl-sn-glycero-3-phosphoethanolamine + H2O <=> 1-Alkenyl-2-acylglycerol + Ethanolamine phosphate (R07381, EC 3.1.4.3). Catalysed by phospholipase C: CPC735_057150.
  O-1-Alk-1-enyl-2-acyl-sn-glycero-3-phosphoethanolamine <=> 1-Alkenyl-2-acylglycerol. O-1-Alk-1-enyl-2-acyl-sn-glycero-3-phosphoethanolamine + CMP <=> 1-Alkenyl-2-acylglycerol + CDP-ethanolamine (R07384, EC 2.7.8.1). Catalysed by ethanolaminephosphotransferase: CPC735_074260, CPC735_057490.
  O-1-Alk-1-enyl-2-acyl-sn-glycero-3-phosphoethanolamine => 2-Acyl-1-(1-alkenyl)-sn-glycero-3-phosphate. O-1-Alk-1-enyl-2-acyl-sn-glycero-3-phosphoethanolamine + H2O <=> 2-Acyl-1-(1-alkenyl)-sn-glycero-3-phosphate + Ethanolamine (R07385, EC 3.1.4.4). Catalysed by phospholipase D1/2: CPC735_018470, CPC735_045050.
  2-Acetyl-1-alkyl-sn-glycero-3-phosphocholine => 1-Organyl-2-lyso-sn-glycero-3-phosphocholine. 2-Acetyl-1-alkyl-sn-glycero-3-phosphocholine + H2O <=> 1-Organyl-2-lyso-sn-glycero-3-phosphocholine + Acetate (R04452, EC 3.1.1.47). Catalysed by platelet-activating factor acetylhydrolase IB subunit alpha: CPC735_047930.
  1-Organyl-2-lyso-sn-glycero-3-phosphocholine => 2-Acetyl-1-alkyl-sn-glycero-3-phosphocholine. Acetyl-CoA + 1-Organyl-2-lyso-sn-glycero-3-phosphocholine <=> CoA + 2-Acetyl-1-alkyl-sn-glycero-3-phosphocholine (R03437, EC 2.3.1.67). Catalysed by lysophospholipid acyltransferase: CPC735_037010.
  1-Radyl-2-acyl-sn-glycero-3-phosphocholine => 1-Organyl-2-lyso-sn-glycero-3-phosphocholine. 1-Radyl-2-acyl-sn-glycero-3-phosphocholine + H2O <=> 1-Organyl-2-lyso-sn-glycero-3-phosphocholine + Carboxylate (R07387, EC 3.1.1.4). Catalysed by TAG lipase / steryl ester hydrolase / phospholipase A2 / LPA acyltransferase: CPC735_063630; cytosolic phospholipase A2: CPC735_065740.
  1-Alkyl-2-acylglycerol => 1-Alkyl-2-acylglycerophosphoethanolamine. CDP-ethanolamine + 1-Alkyl-2-acylglycerol <=> CMP + 1-Alkyl-2-acylglycerophosphoethanolamine (R06364, EC 2.7.8.1). Catalysed by ethanolaminephosphotransferase: CPC735_074260, CPC735_057490.
  O-Alkylglycerone phosphate => 1-Alkyl-sn-glycero-3-phosphate. 1-Alkyl-sn-glycero-3-phosphate + NADP+ <=> O-Alkylglycerone phosphate + NADPH + H+ (R04360, EC 1.1.1.101). Catalysed by 1-acylglycerone phosphate reductase: CPC735_062040.
